Organism: Phaeobacter porticola. Proteins placed by automatic annotation (unreviewed entries).

Sub-pathway: GMP from XMP (L-Gln route)
Step 1 of 1: GMP synthase (glutamine-hydrolyzing) (EC 6.3.5.2). Genes: guaA (PhaeoP97_01460, A0A1L3I442)
  XMP + L-glutamine + ATP + H2O = GMP + L-glutamate + AMP + diphosphate + 2 H(+) [RHEA:11680]

Pathway: GMP biosynthesis (purine metabolism) in Phaeobacter porticola.
